A KEGG organism pathway
Organism: Yimella sp. cx-51 (Prokaryotes > Bacteria > Actinomycetota > Yimella)
Genes are placed on KEGG's reference pathway by orthology. The organism may not use every step.

## Reaction sequence 1
1. 3-Phospho-D-glycerate => 3-Phosphonooxypyruvate. 3-Phospho-D-glycerate + NAD+ <=> 3-Phosphonooxypyruvate + NADH + H+ (R01513, EC 1.1.1.95). Catalysed by D-3-phosphoglycerate dehydrogenase / 2-oxoglutarate reductase: serA (J5M86_09325).
2. 3-Phosphonooxypyruvate => O-Phospho-L-serine. O-Phospho-L-serine + 2-Oxoglutarate <=> 3-Phosphonooxypyruvate + L-Glutamate (R04173, EC 2.6.1.52). Catalysed by phosphoserine aminotransferase: J5M86_02885.
3. O-Phospho-L-serine => L-Serine. O-Phospho-L-serine + H2O <=> L-Serine + Orthophosphate (R00582, EC 3.1.3.3). Catalysed by phosphoserine phosphatase: serB (J5M86_07165).

## Reaction sequence 2 (genes listed for only part of it)
1. 5-Amino-6-(1-D-ribitylamino)uracil => 5-Amino-5-(4-hydroxybenzyl)-6-(D-ribitylimino)-5,6-dihydrouracil. Reaction R12161. No gene is listed for this step.
2. 5-Amino-5-(4-hydroxybenzyl)-6-(D-ribitylimino)-5,6-dihydrouracil => 7,8-Didemethyl-8-hydroxy-5-deazariboflavin. Reaction R12162. No gene is listed for this step.
3. New starting compound: (2S)-2-Phospholactate => (2S)-Lactyl-2-diphospho-5'-guanosine. (2S)-2-Phospholactate + GTP <=> (2S)-Lactyl-2-diphospho-5'-guanosine + Diphosphate (R09397, EC 2.7.7.68). Catalysed by 2-phospho-L-lactate/phosphoenolpyruvate guanylyltransferase: cofC (J5M86_04825).
4. (2S)-Lactyl-2-diphospho-5'-guanosine + 7,8-Didemethyl-8-hydroxy-5-deazariboflavin => Coenzyme F420-0. 7,8-Didemethyl-8-hydroxy-5-deazariboflavin + (2S)-Lactyl-2-diphospho-5'-guanosine <=> Coenzyme F420-0 + GMP (R09398, EC 2.7.8.28). Catalysed by LPPG:FO 2-phospho-L-lactate transferase: J5M86_04320.
5. Coenzyme F420-0 => Coenzyme F420-1. Coenzyme F420-0 + GTP + L-Glutamate <=> Coenzyme F420-1 + GDP + Orthophosphate (R09399, EC 6.3.2.31). Catalysed by dehydro coenzyme F420 reductase / coenzyme F420-0:L-glutamate ligase / coenzyme F420-1:gamma-L-glutamate ligase: J5M86_04315.
6. Coenzyme F420-1 => Coenzyme F420. Coenzyme F420-1 + GTP + L-Glutamate <=> Coenzyme F420 + GDP + Orthophosphate (R09400, EC 6.3.2.34). Catalysed by dehydro coenzyme F420 reductase / coenzyme F420-0:L-glutamate ligase / coenzyme F420-1:gamma-L-glutamate ligase: J5M86_04315.

## Reaction sequence 3 (genes listed for only part of it)
1. D-Ribulose 5-phosphate + Formaldehyde => D-arabino-Hex-3-ulose 6-phosphate. Reaction R05338. No gene is listed for this step.
2. D-arabino-Hex-3-ulose 6-phosphate => D-Fructose 6-phosphate. Reaction R05339. No gene is listed for this step.
3. D-Fructose 6-phosphate => D-Fructose 1,6-bisphosphate. ATP + D-Fructose 6-phosphate <=> ADP + D-Fructose 1,6-bisphosphate (R00756, EC 2.7.1.11). Catalysed by ATP-dependent phosphofructokinase / diphosphate-dependent phosphofructokinase: J5M86_13705.
4. D-Fructose 1,6-bisphosphate <=> D-Glyceraldehyde 3-phosphate. D-Fructose 1,6-bisphosphate <=> Glycerone phosphate + D-Glyceraldehyde 3-phosphate (R01068, EC 4.1.2.13). Catalysed by fructose-bisphosphate aldolase, class II: fbaA (J5M86_12795).

## Further reactions
  Glycine => L-Serine. 5,10-Methylenetetrahydrofolate + Glycine + H2O <=> Tetrahydrofolate + L-Serine (R00945, EC 2.1.2.1). Catalysed by glycine hydroxymethyltransferase: J5M86_00615, J5M86_10510.
  2-Phospho-D-glycerate <=> Phosphoenolpyruvate. 2-Phospho-D-glycerate <=> Phosphoenolpyruvate + H2O (R00658, EC 4.2.1.11). Catalysed by enolase 1/2/3: eno (J5M86_03225).
  Phosphoenolpyruvate => Oxaloacetate. Orthophosphate + Oxaloacetate <=> H2O + Phosphoenolpyruvate + CO2 (R00345, EC 4.1.1.31). Catalysed by phosphoenolpyruvate carboxylase: ppc (J5M86_13805).
  Oxaloacetate => (S)-Malate. (S)-Malate + NAD+ <=> Oxaloacetate + NADH + H+ (R00342, EC 1.1.1.37). Catalysed by malate dehydrogenase: J5M86_03680.
  Acetate <=> Acetyl phosphate. ATP + Acetate <=> ADP + Acetyl phosphate (R00315, EC 2.7.2.1). Catalysed by acetate kinase: J5M86_01015.
  Acetyl phosphate <=> Acetyl-CoA. Acetyl-CoA + Orthophosphate <=> CoA + Acetyl phosphate (R00230, EC 2.3.1.8). Catalysed by phosphate acetyltransferase: pta (J5M86_01020).
  Acetate <=> Acetyl-CoA. ATP + Acetate + CoA <=> AMP + Diphosphate + Acetyl-CoA (R00235, EC 6.2.1.1). Catalysed by acetyl-CoA synthetase: J5M86_08690, acs (J5M86_10625).
  (2R)-O-Phospho-3-sulfolactate => (2R)-3-Sulfolactate. (2R)-O-Phospho-3-sulfolactate + H2O <=> (2R)-3-Sulfolactate + Orthophosphate (R05789, EC 3.1.3.71). Catalysed by 2-phosphosulfolactate phosphatase: J5M86_08940.
  (2R)-3-Sulfolactate => 3-Sulfopyruvate. (2R)-3-Sulfolactate + NAD+ <=> 3-Sulfopyruvate + NADH + H+ (R07136, EC 1.1.1.37). Catalysed by malate dehydrogenase: J5M86_03680.
  D-Fructose 1,6-bisphosphate => D-Fructose 6-phosphate. D-Fructose 1,6-bisphosphate + H2O <=> D-Fructose 6-phosphate + Orthophosphate (R00762, EC 3.1.3.11). Catalysed by fructose-1,6-bisphosphatase II: glpX (J5M86_11435).
  L-Serine => 5,10-Methylenetetrahydromethanopterin. L-Serine + 5,6,7,8-Tetrahydromethanopterin <=> 5,10-Methylenetetrahydromethanopterin + Glycine + H2O (R09099, EC 2.1.2.1). Catalysed by glycine hydroxymethyltransferase: J5M86_00615, J5M86_10510.
  2-Phospho-D-glycerate <=> 3-Phospho-D-glycerate (R01518, EC 5.4.2.11). Catalysed by 2,3-bisphosphoglycerate-dependent phosphoglycerate mutase: J5M86_12450.
  Phosphoenolpyruvate => Enolpyruvoyl-2-diphospho-5'-guanosine. Phosphoenolpyruvate + GTP <=> Enolpyruvoyl-2-diphospho-5'-guanosine + Diphosphate (R12646, EC 2.7.7.105). Catalysed by 2-phospho-L-lactate/phosphoenolpyruvate guanylyltransferase: cofC.
  Enolpyruvoyl-2-diphospho-5'-guanosine + 7,8-Didemethyl-8-hydroxy-5-deazariboflavin => Dehydro coenzyme F420-0. Enolpyruvoyl-2-diphospho-5'-guanosine + 7,8-Didemethyl-8-hydroxy-5-deazariboflavin <=> GMP + Dehydro coenzyme F420-0 (R12648, EC 2.7.8.28). Catalysed by LPPG:FO 2-phospho-L-lactate transferase: J5M86_04320.
  Dehydro coenzyme F420-0 => Coenzyme F420-0. Coenzyme F420-0 + FMN <=> Dehydro coenzyme F420-0 + Reduced FMN (R12720, EC 1.3.8.17). Catalysed by dehydro coenzyme F420 reductase / coenzyme F420-0:L-glutamate ligase / coenzyme F420-1:gamma-L-glutamate ligase: J5M86_04315.
  Formate => CO2. Formate + NAD+ <=> H+ + CO2 + NADH (R00519, EC 1.17.1.9). Catalysed by formate dehydrogenase major subunit: J5M86_00405, J5M86_00410; formate dehydrogenase iron-sulfur subunit: J5M86_00415.
  Pyruvate => Phosphoenolpyruvate. ATP + Pyruvate + H2O <=> AMP + Phosphoenolpyruvate + Orthophosphate (R00199, EC 2.7.9.2). Catalysed by pyruvate, water dikinase: ppsA (J5M86_11860).
  Formaldehyde => Formate. Formaldehyde + NAD+ + H2O <=> Formate + NADH + H+ (R00604, EC 1.2.1.46). Catalysed by glutathione-independent formaldehyde dehydrogenase: J5M86_13430, fdhA (J5M86_04730).

Name of this pathway: Methane metabolism - Yimella sp. cx-51
KEGG pathway yim00680
Class: Metabolism > Energy metabolism

## Modules complete in this genome
  Serine biosynthesis, glycerate-3P => serine (M00020)
